# Enzyme classification > EC_4 lyases

Organism: Glycine max
Source: MapMan bin assignment (PLAZA 5.0)

Enzyme classification > EC_4 lyases > EC_4.1 carbon-carbon lyase (1):
Glyma.10G053602

Enzyme classification > EC_4 lyases > EC_4.2 carbon-oxygen lyase (24):
CYN, Glyma.08G061600, Glyma.09G101000, Glyma.13G304800, Glyma.18G012333, Glyma.19G156800, Glyma.20G248302, Glyma.U032900, LOC100779634, LOC100787663, LOC100788851, LOC100799009, LOC100802068, LOC100803068, LOC100803925, LOC100810992, LOC100811084, LOC100811302, LOC100814368, LOC106794167, LOC106795651, LOC547752, TPS6, TSB

Enzyme classification > EC_4 lyases > EC_4.3 carbon-nitrogen lyase (20):
Glyma.04G156702 Glyma.13G311067 Glyma.13G311133 LOC100778397 LOC100781971 LOC100786909 LOC100788609 LOC100789150 LOC100793036 LOC100798788 LOC100803331 LOC100804714 LOC100806445 LOC100807985 LOC100808153 LOC100810076 LOC100812289 LOC100813217 LOC100815025 LOC100818526

Enzyme classification > EC_4 lyases > EC_4.4 carbon-sulfur lyase (4):
- LOC100811906 (probable aminotransferase ACS12)
- LOC100800539 (probable aminotransferase ACS12)
- LOC100783490 (probable aminotransferase ACS12)
- LOC100783063 (probable aminotransferase ACS10)

Identifier: 50.4
Parent bin: Enzyme classification
Child terms with annotated genes: Enzyme classification > EC_4 lyases > EC_4.1 carbon-carbon lyase (1); Enzyme classification > EC_4 lyases > EC_4.2 carbon-oxygen lyase (24); Enzyme classification > EC_4 lyases > EC_4.3 carbon-nitrogen lyase (20); Enzyme classification > EC_4 lyases > EC_4.4 carbon-sulfur lyase (4)
